(R)-mevalonate biosynthesis in Nesospiza acunhae

Class: Metabolic intermediate biosynthesis. Proteins placed by automatic annotation (unreviewed entries).

Sub-pathway: (R)-mevalonate from acetyl-CoA
Step 2 of 3: hydroxymethylglutaryl-CoA synthase (EC 2.3.3.10). Genes: Hmgcs2 (NESACU_R11918, A0A7K7RXE5), Hmgcs1 (NESACU_R07518, A0A7K7S3D6)
  acetoacetyl-CoA + acetyl-CoA + H2O = (3S)-3-hydroxy-3-methylglutaryl-CoA + CoA + H(+) [RHEA:10188]
Step 3 of 3: hydroxymethylglutaryl-CoA reductase (NADPH) (EC 1.1.1.34). Genes: Hmgcr (NESACU_R00493, A0A7K7RYW9)
  (R)-mevalonate + 2 NADP(+) + CoA = (3S)-3-hydroxy-3-methylglutaryl-CoA + 2 NADPH + 2 H(+) [RHEA:15989]
